# Pyruvate metabolism - Dialister pneumosintes
KEGG pathway dpn00620
Organism: Dialister pneumosintes (Prokaryotes > Bacteria > other Bacillota > Dialister)
Derived from the reference map by orthology, which does not show that the pathway is active here.
Class: Metabolism > Carbohydrate metabolism

[Reactions]
Pyruvate <=> Acetyl-CoA. 2 Reduced ferredoxin + Acetyl-CoA + CO2 + 2 H+ <=> 2 Oxidized ferredoxin + Pyruvate + CoA (R01196, EC 1.2.7.1). Catalysed by pyruvate-ferredoxin/flavodoxin oxidoreductase: BCB69_00600.
Pyruvate <=> Acetyl-CoA. Pyruvate + CoA + Oxidized flavodoxin <=> Acetyl-CoA + CO2 + Reduced flavodoxin (R10866, EC 1.2.8.1). Catalysed by pyruvate-ferredoxin/flavodoxin oxidoreductase: BCB69_00600.
Pyruvate <=> Phosphoenolpyruvate. ATP + Pyruvate + H2O <=> AMP + Phosphoenolpyruvate + Orthophosphate (R00199, EC 2.7.9.2). Catalysed by pyruvate, water dikinase: BCB69_05280.
(S)-Malate <=> Pyruvate. (S)-Malate + NAD+ <=> Pyruvate + CO2 + NADH + H+ (R00214, EC 1.1.1.38). Catalysed by malate dehydrogenase (oxaloacetate-decarboxylating): BCB69_04315.
Pyruvate => Oxaloacetate. ATP + Pyruvate + HCO3- <=> ADP + Orthophosphate + Oxaloacetate (R00344, EC 6.4.1.1). Catalysed by pyruvate carboxylase: BCB69_00275.
(S)-Malate <=> Fumarate. (S)-Malate <=> Fumarate + H2O (R01082, EC 4.2.1.2). Catalysed by fumarate hydratase, class II: BCB69_04195.
(S)-Lactate <=> Pyruvate. (S)-Lactate + NAD+ <=> Pyruvate + NADH + H+ (R00703, EC 1.1.1.27). Catalysed by L-lactate dehydrogenase: BCB69_03690.
Acetaldehyde <=> Acetate. Acetaldehyde + NAD+ + H2O <=> Acetate + NADH + H+ (R00710, EC 1.2.1.3). Catalysed by aldehyde dehydrogenase (NAD+): BCB69_00320.

[Modules complete in this genome]
Pyruvate oxidation, pyruvate => acetyl-CoA (M00307)
